Path2Models BMID000000141879: Propanoate metabolism
Organism: Psychrobacter cryohalolentis (strain K5)
20 reactions and 29 genes.
The model assigns no subsystems; reactions are grouped by the KEGG pathway of their KEGG reaction, so a group may be only a fragment of its pathway. Arrows are two-way because the pipeline did not curate directions.

- CoA + acetoacetyl-CoA(4-) ⇌ 2 acetyl-CoA(4-) in the intracellular. Acetyl-CoA:acetyl-CoA C-acetyltransferase (EC 2.3.1.16, 2.3.1.9), encoded by PCRYO_RS01455 [Pcryo_0278] or PCRYO_RS05500 [Pcryo_1068] or PCRYO_RS06340 [Pcryo_1236] or pcaF [Pcryo_1260] or PCRYO_RS07845 [Pcryo_1538].
- CoA + 3-oxopropanoate + NAD(+) ⇌ NADH(2-) + CO(2) + acetyl-CoA(4-) in the intracellular. 3-Oxopropanoate:NAD+ oxidoreductase (decarboxylating, CoA-acetylating) (EC 1.2.1.-, 1.2.1.18, 1.2.1.27), encoded by PCRYO_RS07735 [Pcryo_1517] or MetaCyc_GHE9_1548_MONOMER.
- CO(2) + acetyl-CoA(4-) + NADPH ⇌ CoA + 3-oxopropanoate + NADP(+) in the intracellular. 3-Oxopropanoate:NADP+ oxidoreductase (decarboxylating, CoA-acetylating) (EC 1.2.1.-, 1.2.1.18), encoded by PCRYO_RS07735 [Pcryo_1517].
- 3-oxopropanoate + L-glutamate ⇌ beta-alanine zwitterion + 2-oxoglutarate in the intracellular. beta-alanine:2-oxoglutarate aminotransferase (EC 2.6.1.19, 2.6.1.55), encoded by gabT [Pcryo_0819] or MetaCyc_GHE9_848_MONOMER.
- 3-oxopropanoate + L-alanine zwitterion ⇌ beta-alanine zwitterion + pyruvate in the intracellular. L-Alanine:3-oxopropanoate aminotransferase (EC 2.6.1.18), encoded by gabT [Pcryo_0819].
- pyruvate + succinate(2-) ⇌ (2S,3R)-3-hydroxybutane-1,2,3-tricarboxylate in the intracellular. (2S,3R)-3-hydroxybutane-1,2,3-tricarboxylate pyruvate-lyase (succinate-forming) (EC 4.1.3.30), encoded by prpB [Pcryo_1311] or MetaCyc_GHE9_1342_MONOMER.
- (2S,3R)-3-hydroxybutane-1,2,3-tricarboxylate ⇌ (Z)-but-2-ene-1,2,3-tricarboxylate + H2O in the intracellular. (2S,3R)-3-Hydroxybutane-1,2,3-tricarboxylate hydro-lyase (EC 4.2.1.99), encoded by acnB [Pcryo_0746] or MetaCyc_GHE9_773_MONOMER.
- (2R,3S)-2-methylcitrate ⇌ (Z)-but-2-ene-1,2,3-tricarboxylate + H2O in the intracellular. 2-Hydroxybutane-1,2,3-tricarboxylate hydro-lyase (EC 4.2.1.79), encoded by PCRYO_RS06670 [Pcryo_1302].
- H(+) + malonyl-CoA(5-) + NADPH ⇌ CoA + 3-oxopropanoate + NADP(+) in the intracellular. 3-oxopropanoate:NADP+ oxidoreductase (CoA-malonylating) (EC 1.2.1.-, 1.2.1.18, 1.2.1.75), encoded by PCRYO_RS07735 [Pcryo_1517].
- H(+) + malonyl-CoA(5-) + ADP + phosphate ⇌ acetyl-CoA(4-) + ATP + bicarbonate in the intracellular. Acetyl-CoA:carbon-dioxide ligase (ADP-forming) (EC 6.4.1.2), encoded by PCRYO_RS00890 [Pcryo_0174] or accD [Pcryo_0469] or accC [Pcryo_1164] or accB [Pcryo_1165].
- CoA + NAD(+) + (S)-methylmalonate semialdehyde ⇌ NADH(2-) + CO(2) + propionyl-CoA(4-) in the intracellular. (S)-Methylmalonate semialdehyde:NAD+ oxidoreductase (CoA-propanoylating) (EC 1.2.1.27), encoded by PCRYO_RS07735 [Pcryo_1517].
- H(+) + NADH(2-) + (R)-methylmalonyl-CoA(5-) ⇌ CoA + NAD(+) + (S)-methylmalonate semialdehyde in the intracellular. 3-Oxopropanoate:NAD+ oxidoreductase (decarboxylating, CoA-acetylating) (EC 1.2.1.18), encoded by PCRYO_RS07735 [Pcryo_1517].
- CoA + propanoyl phosphate ⇌ propionyl-CoA(4-) + phosphate in the intracellular. propanoyl-CoA:phosphate propanoyltransferase (EC 2.3.1.8, 2.3.1.n10), encoded by pta [Pcryo_0216].
- H(+) + AMP + propionyl-CoA(4-) ⇌ CoA + propanoyl-AMP(1-) in the intracellular. Propionyladenylate:CoA propionyltransferase (EC 6.2.1.1, 6.2.1.17), encoded by PCRYO_RS07740 [Pcryo_1518] or acs [Pcryo_0203] or PCRYO_RS04345 [Pcryo_0838].
- H(+) + ATP + propionate ⇌ diphosphate(3-) + propanoyl-AMP(1-) in the intracellular. ATP:propanoate adenylyltransferase (EC 2.8.3.1, 6.2.1.1, 6.2.1.17), encoded by PCRYO_RS07740 [Pcryo_1518] or acs [Pcryo_0203] or PCRYO_RS04345 [Pcryo_0838].
- H2O + oxaloacetate + propionyl-CoA(4-) ⇌ H(+) + (2R,3S)-2-methylcitrate + CoA in the intracellular. propanoyl-CoA:oxaloacetate C-propanoyltransferase (thioester-hydrolysing, 1-carboxyethyl-forming) (EC 2.3.3.5, 4.1.3.31), encoded by prpC [Pcryo_1310].
- H2O + acryloyl-CoA(4-) ⇌ 3-hydroxypropanoyl-CoA(4-) in the intracellular. 3-Hydroxypropionyl-CoA hydro-lyase (EC 4.2.1.116, 4.2.1.17), encoded by PCRYO_RS07850 [Pcryo_1539] or fadB [Pcryo_2227] or MetaCyc_GHE9_1549_MONOMER.
- ATP + propionate ⇌ propanoyl phosphate + ADP in the intracellular. ATP:propanoate phosphotransferase (EC 2.7.2.1, 2.7.2.15), encoded by PCRYO_RS01135 [Pcryo_0217].
- ADP + phosphate + succinyl-CoA(5-) ⇌ CoA + succinate(2-) + ATP in the intracellular. Succinate:CoA ligase (ADP-forming) (EC 6.2.1.4, 6.2.1.5), encoded by sucC [Pcryo_0114] or sucD [Pcryo_0115].
- H(+) + CoA + succinate(2-) + GTP ⇌ GDP(2-) + phosphate + succinyl-CoA(5-) in the intracellular. Succinate:CoA ligase (GDP-forming) (EC 6.2.1.4), encoded by sucC [Pcryo_0114] or sucD [Pcryo_0115].